# Protein modification > phosphorylation > protein kinase (VPS15)

Organism: Glycine max
Source: MapMan bin assignment (PLAZA 5.0)

Genes assigned to this bin (2):
- Glyma.01G006600
- LOC100818467 (serine/threonine-protein kinase VPS15)

Identifier: 18.4.18
Parent bin: Protein modification > phosphorylation
